A KEGG organism pathway
Organism: Mesitornis unicolor (brown roatelo) (Eukaryotes > Animals > Birds > other Neoaves)
Projected from a reference pathway through KEGG orthologs, so not all of it need apply to this organism.

[Reaction sequence 1 (genes listed for only part of it)]
1. Keratan sulfate => (Gal)2 (GlcNAc)2 (S)3. Reaction R07805. No gene is listed for this step.
2. (Gal)2 (GlcNAc)2 (S)3 => (Gal)2 (GlcNAc)2 (S)2. G01945 + H2O <=> G01977 + Sulfate (R07806, EC 3.1.6.4). Catalysed by N-acetylgalactosamine-6-sulfatase: GALNS (104538532).
3. (Gal)2 (GlcNAc)2 (S)2 => (Gal)1 (GlcNAc)2 (S)2. G01977 + H2O <=> G13073 + D-Galactose (R07807, EC 3.2.1.23). Catalysed by beta-galactosidase: 104547980.
4. (Gal)1 (GlcNAc)2 (S)2 => (Gal)1 (GlcNAc)2 (S)1. G13073 + H2O <=> G13074 + Sulfate (R07808, EC 3.1.6.14). Catalysed by N-acetylglucosamine-6-sulfatase: GNS (104546051).
5. (Gal)1 (GlcNAc)2 (S)1 => (Gal)1 (GlcNAc)1 (S)1. G13074 + H2O <=> G01391 + N-Acetyl-D-glucosamine (R07809, EC 3.2.1.52). Catalysed by hexosaminidase: HEXA (104539419), HEXB (104547842).
- Alternative to steps 4-5: (Gal)1 (GlcNAc)2 (S)2 => (Gal)1 (GlcNAc)1 (S)1. G13073 + H2O <=> G01391 + N-Acetyl-D-glucosamine 6-sulfate (R07810, EC 3.2.1.52). Catalysed by hexosaminidase: HEXA, HEXB.

[Reaction sequence 2 (genes listed for only part of it)]
1. Dermatan sulfate => (GalNAc)2 (GlcA)1 (LIdoA)1 (S)3. Reaction R07820. No gene is listed for this step.
2. (GalNAc)2 (GlcA)1 (LIdoA)1 (S)3 => (GalNAc)2 (GlcA)1 (LIdoA)1 (S)2. G13041 + H2O <=> G13042 + Sulfate (R07821, EC 3.1.6.13). Catalysed by iduronate 2-sulfatase: IDS (104548357).
3. (GalNAc)2 (GlcA)1 (LIdoA)1 (S)2 => (GalNAc)2 (GlcA)1 (S)2. G13042 + H2O <=> G12336 + L-Iduronic acid (R07822, EC 3.2.1.76). Catalysed by L-iduronidase: IDUA (104547156).
4. (GalNAc)2 (GlcA)1 (S)2 => (GalNAc)2 (GlcA)1 (S)1. G12336 + H2O <=> G13043 + Sulfate (R07823, EC 3.1.6.12). Catalysed by arylsulfatase B: ARSB (104545450).
5. (GalNAc)2 (GlcA)1 (S)1 => DWA-2. G13043 + H2O <=> DWA-2 + N-Acetylgalactosamine (R07824, EC 3.2.1.35). Catalysed by hyaluronoglucosaminidase: 104538054, SPAM1 (104539650), 104542325, 104533707.

[Reaction sequence 3 (genes listed for only part of it)]
1. Heparan sulfate <=> (GlcA)2 (GlcN)1 (GlcNAc)1 (LIdoA)1 (S)4. Heparan sulfate + H2O <=> Heparan sulfate + G13034 (R07811, EC 3.2.1.166, 3.2.1.-). Catalysed by heparanase: HPSE (104533312); heparanase 2: HPSE2 (104539577).
2. (GlcA)2 (GlcN)1 (GlcNAc)1 (LIdoA)1 (S)4 => (GlcA)2 (GlcN)1 (GlcNAc)1 (LIdoA)1 (S)3. G13034 + H2O <=> G13035 + Sulfate (R07812, EC 3.1.6.13). Catalysed by iduronate 2-sulfatase: IDS.
3. (GlcA)2 (GlcN)1 (GlcNAc)1 (LIdoA)1 (S)3 => (GlcA)2 (GlcN)1 (GlcNAc)1 (S)3. G13035 + H2O <=> G13036 + L-Iduronic acid (R07813, EC 3.2.1.76). Catalysed by L-iduronidase: IDUA.
4. (GlcA)2 (GlcN)1 (GlcNAc)1 (S)3 => (GlcA)2 (GlcN)1 (GlcNAc)1 (S)2. G13036 + H2O <=> G13037 + Sulfate (R07814, EC 3.10.1.1). Catalysed by N-sulfoglucosamine sulfohydrolase: SGSH (104536901).
5. (GlcA)2 (GlcN)1 (GlcNAc)1 (S)2 => (GlcA)2 (GlcNAc)2 (S)2. Acetyl-CoA + G13037 <=> CoA + G13038 (R07815, EC 2.3.1.78). Catalysed by heparan-alpha-glucosaminide N-acetyltransferase: HGSNAT (104545518).
6. (GlcA)2 (GlcNAc)2 (S)2 => (GlcA)2 (GlcNAc)1 (S)2. Reaction R07816. No gene is listed for this step.
7. (GlcA)2 (GlcNAc)1 (S)2 => (GlcA)2 (GlcNAc)1 (S)1. Reaction R07817. No gene is listed for this step.
8. (GlcA)2 (GlcNAc)1 (S)1 => (GlcA)1 (GlcNAc)1 (S)1. G13040 + H2O <=> G09660 + D-Glucuronate (R07818, EC 3.2.1.31). Catalysed by beta-glucuronidase: 104539837.
9. (GlcA)1 (GlcNAc)1 (S)1 => (GlcA)1 (GlcNAc)1. G09660 + H2O <=> G02632 + Sulfate (R07819, EC 3.1.6.14). Catalysed by N-acetylglucosamine-6-sulfatase: GNS.

[Further reactions]
- (GalNAc)2 (GlcA)1 (S)2 => DWA-2. G12336 + H2O <=> DWA-2 + N-Acetylgalactosamine 4-sulfate (R07825, EC 3.2.1.35). Catalysed by hyaluronoglucosaminidase: 104538054, SPAM1, 104542325, 104533707.
- Hyaluronic acid => (GlcA)2 (GlcNAc)2. Hyaluronic acid + H2O <=> Hyaluronic acid + G00526 (R10905, EC 3.2.1.35). Catalysed by hyaluronoglucosaminidase: 104538054, SPAM1, 104542325, 104533707.
- (GlcA)2 (GlcNAc)2 => (GlcA)1 (GlcNAc)2. G00526 + H2O <=> G00711 + D-Glucuronate (R10830, EC 3.2.1.31). Catalysed by beta-glucuronidase: 104539837.

This pathway is Glycosaminoglycan degradation - Mesitornis unicolor (brown roatelo).
KEGG pathway mui00531
Class: Metabolism > Glycan biosynthesis and metabolism

[Modules complete in this genome]
- Dermatan sulfate degradation (M00076)
- Chondroitin sulfate degradation (M00077)
- Keratan sulfate degradation (M00079)
